Organism: Orenia marismortui. Proteins placed by automatic annotation (unreviewed entries).

Sub-pathway: AMP from IMP
Step 1 of 2: adenylosuccinate synthase (EC 6.3.4.4). Genes: purA (C7959_11052, A0A4R8H4K0)
  IMP + L-aspartate + GTP = N(6)-(1,2-dicarboxyethyl)-AMP + GDP + phosphate + 2 H(+) [RHEA:15753]
Step 2 of 2: adenylosuccinate lyase (EC 4.3.2.2). Genes: C7959_11066 (A0A4R8GZ00)
  N(6)-(1,2-dicarboxyethyl)-AMP = fumarate + AMP [RHEA:16853]
  (2S)-2-[5-amino-1-(5-phospho-beta-D-ribosyl)imidazole-4-carboxamido]succinate = 5-amino-1-(5-phospho-beta-D-ribosyl)imidazole-4-carboxamide + fumarate [RHEA:23920]
Step 2 of 2: adenylosuccinate lyase (EC 4.3.2.2). Genes: C7959_11051 (A0A4R8H8X6)
  (2S)-2-[5-amino-1-(5-phospho-beta-D-ribosyl)imidazole-4-carboxamido]succinate = 5-amino-1-(5-phospho-beta-D-ribosyl)imidazole-4-carboxamide + fumarate [RHEA:23920]
  N(6)-(1,2-dicarboxyethyl)-AMP = fumarate + AMP [RHEA:16853]

Pathway: AMP biosynthesis via de novo pathway (purine metabolism) in Orenia marismortui.
